# Glyoxylate and dicarboxylate metabolism - Corynebacterium massiliense
KEGG pathway cmas00630
Organism: Corynebacterium massiliense (Prokaryotes > Bacteria > Actinomycetota > Corynebacterium)
Derived from the reference map by orthology, which does not show that the pathway is active here.
Class: Metabolism > Carbohydrate metabolism

Reactions
  Propanoyl-CoA => (S)-Methylmalonyl-CoA. ATP + Propanoyl-CoA + HCO3- <=> ADP + Orthophosphate + (S)-Methylmalonyl-CoA (R01859, EC 6.4.1.3). Catalysed by propionyl-CoA carboxylase beta subunit: accD1 (CMASS_02400); acetyl-CoA/propionyl-CoA/long-chain acyl-CoA carboxylase, biotin carboxylase, biotin carboxyl carrier protein: accA1 (CMASS_02370), cfiB2 (CMASS_02490).
  Hydrogen peroxide => Oxygen. 2 Hydrogen peroxide <=> Oxygen + 2 H2O (R00009, EC 1.11.1.6). Catalysed by catalase: katA (CMASS_00890).
  Glycine => L-Serine. 5,10-Methylenetetrahydrofolate + Glycine + H2O <=> Tetrahydrofolate + L-Serine (R00945, EC 2.1.2.1). Catalysed by glycine hydroxymethyltransferase: glyA1 (CMASS_03755).
  Glycine => Ammonia. Glycine + Tetrahydrofolate + NAD+ <=> 5,10-Methylenetetrahydrofolate + Ammonia + CO2 + NADH + H+ (R01221, EC 1.4.1.27). Catalysed by glycine cleavage system P protein (glycine dehydrogenase): gcvP (CMASS_07250); dihydrolipoyl dehydrogenase: lpd (CMASS_01145); glycine cleavage system T protein (aminomethyltransferase): gcvT (CMASS_07255); glycine cleavage system H protein: gcvH (CMASS_07260).
  Acetyl-CoA + Oxaloacetate <=> Citrate. Citrate + CoA <=> Acetyl-CoA + H2O + Oxaloacetate (R00351, EC 2.3.3.1). Catalysed by citrate synthase: gltA2 (CMASS_03145).
  Citrate <=> cis-Aconitate. Citrate <=> cis-Aconitate + H2O (R01325, EC 4.2.1.3). Catalysed by aconitate hydratase: acn (CMASS_05470).
  cis-Aconitate <=> Isocitrate. Isocitrate <=> cis-Aconitate + H2O (R01900, EC 4.2.1.3). Catalysed by aconitate hydratase: acn.
  Formate <=> CO2. Formate + NAD+ <=> H+ + CO2 + NADH (R00519, EC 1.17.1.9). Catalysed by formate dehydrogenase major subunit: fdhA (CMASS_03935), fdnG (CMASS_03940); formate dehydrogenase iron-sulfur subunit: fdnH (CMASS_03945).
  2-Oxoglutarate + Glyoxylate => 2-Hydroxy-3-oxoadipate. 2-Hydroxy-3-oxoadipate + CO2 <=> 2-Oxoglutarate + Glyoxylate (R00474, EC 2.2.1.5). Catalysed by multifunctional 2-oxoglutarate metabolism enzyme: odhA (CMASS_04140).
  L-Glutamate => L-Glutamine. ATP + L-Glutamate + Ammonia <=> ADP + Orthophosphate + L-Glutamine (R00253, EC 6.3.1.2). Catalysed by glutamine synthetase: glnA1 (CMASS_02515), glnA2 (CMASS_07285), glnA3 (CMASS_07325).
  D-Glycerate => 2-Phospho-D-glycerate. D-Glycerate + ATP <=> 2-Phospho-D-glycerate + ADP (R08572, EC 2.7.1.165). Catalysed by glycerate 2-kinase: glxK (CMASS_06830).
  N-Formylderivatives => Formate. Formamide + H2O <=> Formate + Ammonia (R00524, EC 3.5.1.49). Catalysed by formamidase: amdA1 (CMASS_01765).

Modules complete in this genome
  Glycine cleavage system (M00621)
